Pathway: O-Antigen nucleotide sugar biosynthesis - Bermanella marisrubri
KEGG pathway bmar00541
Organism: Bermanella marisrubri (Prokaryotes > Bacteria > other Gammaproteobacteria > Bermanella)
Projected from a reference pathway through KEGG orthologs, so not all of it need apply to this organism.
Only part of this genome's gene assignments is listed here.
Class: Metabolism > Glycan biosynthesis and metabolism

CMP-KDO biosynthesis, ribulose-5P => CMP-KDO (module M00063, complete in this genome)
1) D-Ribulose 5-phosphate <=> D-Arabinose 5-phosphate. D-Arabinose 5-phosphate <=> D-Ribulose 5-phosphate (R01530, EC 5.3.1.13). Catalysed by arabinose-5-phosphate isomerase: HF888_03850.
2) D-Arabinose 5-phosphate => 3-Deoxy-D-manno-octulosonate 8-phosphate. 3-Deoxy-D-manno-octulosonate 8-phosphate + Orthophosphate <=> Phosphoenolpyruvate + D-Arabinose 5-phosphate + H2O (R03254, EC 2.5.1.55). Catalysed by 2-dehydro-3-deoxyphosphooctonate aldolase (KDO 8-P synthase): kdsA (HF888_03450).
3) 3-Deoxy-D-manno-octulosonate 8-phosphate => 3-Deoxy-D-manno-octulosonate. 3-Deoxy-D-manno-octulosonate 8-phosphate + H2O <=> 3-Deoxy-D-manno-octulosonate + Orthophosphate (R03350, EC 3.1.3.45). Catalysed by 3-deoxy-D-manno-octulosonate 8-phosphate phosphatase (KDO 8-P phosphatase): HF888_08415.
4) 3-Deoxy-D-manno-octulosonate => CMP-3-deoxy-D-manno-octulosonate. CTP + 3-Deoxy-D-manno-octulosonate <=> Diphosphate + CMP-3-deoxy-D-manno-octulosonate (R03351, EC 2.7.7.38). Catalysed by 3-deoxy-manno-octulosonate cytidylyltransferase (CMP-KDO synthetase): kdsB (HF888_08410).

UDP-ManNAcA biosynthesis, UDP-GlcNAc => UDP-ManNAcA (module M01014, complete in this genome)
1) UDP-N-acetyl-alpha-D-glucosamine <=> UDP-N-acetyl-D-mannosamine (R00420, EC 5.1.3.14). Catalysed by UDP-N-acetylglucosamine 2-epimerase (non-hydrolysing): wecB (HF888_03415).
2) UDP-N-acetyl-D-mannosamine => UDP-N-acetyl-D-mannosaminouronate. UDP-N-acetyl-D-mannosamine + 2 NAD+ + H2O <=> UDP-N-acetyl-D-mannosaminouronate + 2 NADH + 2 H+ (R03317, EC 1.1.1.336). Catalysed by UDP-N-acetyl-D-mannosaminuronic acid dehydrogenase: wecC (HF888_03420).

ADP-LDmanHep biosynthesis, sedoheptulose-7P => ADP-LDmanHep (module M00064, partly present)
1) Sedoheptulose 7-phosphate <=> D-glycero-beta-D-manno-Heptose 7-phosphate (R05645, EC 5.3.1.28). Catalysed by D-sedoheptulose 7-phosphate isomerase: HF888_13145.
2) D-glycero-beta-D-manno-Heptose 7-phosphate => D-glycero-beta-D-manno-Heptose 1,7-bisphosphate. ATP + D-glycero-beta-D-manno-Heptose 7-phosphate <=> ADP + D-glycero-beta-D-manno-Heptose 1,7-bisphosphate (R05646, EC 2.7.1.167). Catalysed by D-beta-D-heptose 7-phosphate kinase / D-beta-D-heptose 1-phosphate adenosyltransferase: hldE (HF888_15155).
3) D-glycero-beta-D-manno-Heptose 1,7-bisphosphate => D-glycero-beta-D-manno-Heptose 1-phosphate. D-glycero-beta-D-manno-Heptose 1,7-bisphosphate + H2O <=> D-glycero-beta-D-manno-Heptose 1-phosphate + Orthophosphate (R05647, EC 3.1.3.82). Catalysed by D-glycero-D-manno-heptose 1,7-bisphosphate phosphatase: gmhB (HF888_00325).
4) D-glycero-beta-D-manno-Heptose 1-phosphate => ADP-D-glycero-beta-D-manno-heptose. ATP + D-glycero-beta-D-manno-Heptose 1-phosphate <=> Diphosphate + ADP-D-glycero-beta-D-manno-heptose (R05644, EC 2.7.7.70). Catalysed by D-beta-D-heptose 7-phosphate kinase / D-beta-D-heptose 1-phosphate adenosyltransferase: hldE.
5) ADP-D-glycero-beta-D-manno-heptose => ADP-L-glycero-beta-D-manno-heptose. Reaction R05176.

dTDP-L-Rha biosynthesis, Glc-1P => dTDP-L-Rha (module M00793, partly present)
1) D-Glucose 1-phosphate => dTDP-glucose. dTTP + D-Glucose 1-phosphate <=> Diphosphate + dTDP-glucose (R02328, EC 2.7.7.24). Catalysed by glucose-1-phosphate thymidylyltransferase: rfbA (HF888_06560).
2) dTDP-glucose => dTDP-4-oxo-6-deoxy-D-glucose. dTDP-glucose <=> dTDP-4-oxo-6-deoxy-D-glucose + H2O (R06513, EC 4.2.1.46). Catalysed by dTDP-glucose 4,6-dehydratase: rfbB (HF888_06555).
3) dTDP-4-oxo-6-deoxy-D-glucose => dTDP-4-dehydro-beta-L-rhamnose. Reaction R06514.
4) dTDP-4-dehydro-beta-L-rhamnose => dTDP-L-rhamnose. dTDP-L-rhamnose + NADP+ <=> dTDP-4-dehydro-beta-L-rhamnose + NADPH + H+ (R02777, EC 1.1.1.133). Catalysed by dTDP-4-dehydrorhamnose reductase: HF888_15420.

GDP-DDmanHep biosynthesis, sedoheptulose-7P => GDP-DDmanHep (module M01028, partly present)
1) Sedoheptulose 7-phosphate <=> D-glycero-alpha-D-manno-Heptose 7-phosphate (R09769, EC 5.3.1.28). Catalysed by D-sedoheptulose 7-phosphate isomerase: HF888_13145.
2) D-glycero-alpha-D-manno-Heptose 7-phosphate => D-glycero-alpha-D-manno-Heptose 1,7-bisphosphate. Reaction R09770.
3) D-glycero-alpha-D-manno-Heptose 1,7-bisphosphate => D-glycero-alpha-D-manno-Heptose 1-phosphate. D-glycero-alpha-D-manno-Heptose 1,7-bisphosphate + H2O <=> D-glycero-alpha-D-manno-Heptose 1-phosphate + Orthophosphate (R09771, EC 3.1.3.83). Catalysed by D-glycero-D-manno-heptose 1,7-bisphosphate phosphatase: gmhB.
4) D-glycero-alpha-D-manno-Heptose 1-phosphate => GDP-D-glycero-alpha-D-manno-heptose. Reaction R09772.

Further reactions
* UDP-N-acetyl-alpha-D-glucosamine => UDP-2-acetamido-2,6-dideoxy-beta-L-arabino-hexos-4-ulose. UDP-N-acetyl-alpha-D-glucosamine <=> UDP-2-acetamido-2,6-dideoxy-beta-L-arabino-hexos-4-ulose + H2O (R09697, EC 4.2.1.115). Catalysed by UDP-N-acetylglucosamine 4,6-dehydratase: pseB (HF888_12090).
* UDP-glucose => UDP-glucuronate. UDP-glucose + H2O + 2 NAD+ <=> UDP-glucuronate + 2 NADH + 2 H+ (R00286, EC 1.1.1.22). Catalysed by UDPglucose 6-dehydrogenase: HF888_03385.
* CDP-4-dehydro-6-deoxy-D-glucose => CDP-4-dehydro-3,6-dideoxy-D-glucose. CDP-4-dehydro-3,6-dideoxy-D-glucose + NAD+ + H2O <=> CDP-4-dehydro-6-deoxy-D-glucose + NADH + H+ (R03391, EC 1.17.1.1). Catalysed by CDP-4-dehydro-6-deoxyglucose reductase, E3: HF888_01255, HF888_13570.
* CDP-4-dehydro-6-deoxy-D-glucose => CDP-4-dehydro-3,6-dideoxy-D-glucose. CDP-4-dehydro-3,6-dideoxy-D-glucose + NADP+ + H2O <=> CDP-4-dehydro-6-deoxy-D-glucose + NADPH + H+ (R03392, EC 1.17.1.1). Catalysed by CDP-4-dehydro-6-deoxyglucose reductase, E3: HF888_01255, HF888_13570.
* D-Mannose 1-phosphate <=> GDP-mannose. GTP + D-Mannose 1-phosphate <=> Diphosphate + GDP-mannose (R00885, EC 2.7.7.13). Catalysed by mannose-1-phosphate guanylyltransferase / mannose-6-phosphate isomerase: HF888_01170.
* D-Glucose 1-phosphate <=> UDP-glucose. UTP + D-Glucose 1-phosphate <=> Diphosphate + UDP-glucose (R00289, EC 2.7.7.9). Catalysed by UTP--glucose-1-phosphate uridylyltransferase: galU (HF888_05610), galU (HF888_06545).
* N-Acetyl-alpha-D-glucosamine 1-phosphate => UDP-N-acetyl-alpha-D-glucosamine. UTP + N-Acetyl-alpha-D-glucosamine 1-phosphate <=> Diphosphate + UDP-N-acetyl-alpha-D-glucosamine (R00416, EC 2.7.7.23). Catalysed by bifunctional UDP-N-acetylglucosamine pyrophosphorylase / glucosamine-1-phosphate N-acetyltransferase: glmU (HF888_00185).

Modules complete in this genome
* CMP-KDO biosynthesis, ribulose-5P => CMP-KDO (M00063)
* UDP-ManNAcA biosynthesis, UDP-GlcNAc => UDP-ManNAcA (M01014)
